A KEGG organism pathway
Organism: Humibacter ginsenosidimutans (Prokaryotes > Bacteria > Actinomycetota > Humibacter)
Genes are placed on KEGG's reference pathway by orthology. The organism may not use every step.
Only part of this genome's gene assignments is listed here.

Genes
  FPZ11_12970: peptidylprolyl isomerase [K03767; EC 5.2.1.8]
  FPZ11_03190: rhomboid family intramembrane serine protease [K14205; EC 2.3.2.3]
  FPZ11_11365: DUF2156 domain-containing protein [K14205; EC 2.3.2.3]

The pathway described above: Cationic antimicrobial peptide (CAMP) resistance - Humibacter ginsenosidimutans
KEGG pathway huw01503
Class: Human Diseases > Drug resistance: antimicrobial
